ecModel_batch_improved (Yeast-Species-GEMs, ec_Komagataella_pastoris_GEM): Phosphonate and phosphinate metabolism
Organism: Komagataella phaffii GS115
18 reactions and 3 genes.

reaction | equation | compartment | EC | gene rule | PMID
r_0274: choline phosphate cytididyltransferase | choline phosphate + CTP + H+ -> CDP-choline + diphosphate | cytoplasm | 2.7.7.15 | PAS_chr2-2_0401 | -
r_0885: phosphoethanolamine cytidyltransferase | CTP + H+ + O-phosphoethanolamine -> CDP-ethanolamine + diphosphate | cytoplasm | 2.7.7.14 | PAS_chr4_0408 | -
r_2520: ethanolaminephosphotransferase (1-16:0, 2-16:1), ER membrane | diglyceride (1-16:0, 2-16:1) + CDP-ethanolamine -> H+ + CMP + phosphatidylethanolamine (1-16:0, 2-16:1) | endoplasmic reticulum membrane | 2.7.8.1, 2.7.8.2 | PAS_chr2-2_0357 | -
r_2521: ethanolaminephosphotransferase (1-16:1, 2-16:1), ER membrane | diglyceride (1-16:1, 2-16:1) + CDP-ethanolamine -> H+ + CMP + phosphatidylethanolamine (1-16:1, 2-16:1) | endoplasmic reticulum membrane | 2.7.8.1, 2.7.8.2 | PAS_chr2-2_0357 | -
r_2522: ethanolaminephosphotransferase (1-18:0, 2-16:1), ER membrane | diglyceride (1-18:0, 2-16:1) + CDP-ethanolamine -> H+ + CMP + phosphatidylethanolamine (1-18:0, 2-16:1) | endoplasmic reticulum membrane | 2.7.8.1, 2.7.8.2 | PAS_chr2-2_0357 | -
r_2523: ethanolaminephosphotransferase (1-18:1, 2-16:1), ER membrane | diglyceride (1-18:1, 2-16:1) + CDP-ethanolamine -> H+ + CMP + phosphatidylethanolamine (1-18:1, 2-16:1) | endoplasmic reticulum membrane | 2.7.8.1, 2.7.8.2 | PAS_chr2-2_0357 | -
r_2524: ethanolaminephosphotransferase (1-16:0, 2-18:1), ER membrane | diglyceride (1-16:0, 2-18:1) + CDP-ethanolamine -> H+ + CMP + phosphatidylethanolamine (1-16:0, 2-18:1) | endoplasmic reticulum membrane | 2.7.8.1, 2.7.8.2 | PAS_chr2-2_0357 | -
r_2525: ethanolaminephosphotransferase (1-16:1, 2-18:1), ER membrane | diglyceride (1-16:1, 2-18:1) + CDP-ethanolamine -> H+ + CMP + phosphatidylethanolamine (1-16:1, 2-18:1) | endoplasmic reticulum membrane | 2.7.8.1, 2.7.8.2 | PAS_chr2-2_0357 | -
r_2526: ethanolaminephosphotransferase (1-18:0, 2-18:1), ER membrane | diglyceride (1-18:0, 2-18:1) + CDP-ethanolamine -> H+ + CMP + phosphatidylethanolamine (1-18:0, 2-18:1) | endoplasmic reticulum membrane | 2.7.8.1, 2.7.8.2 | PAS_chr2-2_0357 | -
r_2527: ethanolaminephosphotransferase (1-18:1, 2-18:1), ER membrane | diglyceride (1-18:1, 2-18:1) + CDP-ethanolamine -> H+ + CMP + phosphatidylethanolamine (1-18:1, 2-18:1) | endoplasmic reticulum membrane | 2.7.8.1, 2.7.8.2 | PAS_chr2-2_0357 | -
r_2528: cholinephosphotransferase (1-16:0, 2-16:1), ER membrane | diglyceride (1-16:0, 2-16:1) + CDP-choline -> H+ + CMP + phosphatidylcholine (1-16:0, 2-16:1) | endoplasmic reticulum membrane | 2.7.8.1, 2.7.8.2 | PAS_chr2-2_0357 | -
r_2529: cholinephosphotransferase (1-16:1, 2-16:1), ER membrane | diglyceride (1-16:1, 2-16:1) + CDP-choline -> H+ + CMP + phosphatidylcholine (1-16:1, 2-16:1) | endoplasmic reticulum membrane | 2.7.8.1, 2.7.8.2 | PAS_chr2-2_0357 | -
r_2530: cholinephosphotransferase (1-18:0, 2-16:1), ER membrane | diglyceride (1-18:0, 2-16:1) + CDP-choline -> H+ + CMP + phosphatidylcholine (1-18:0, 2-16:1) | endoplasmic reticulum membrane | 2.7.8.1, 2.7.8.2 | PAS_chr2-2_0357 | -
r_2531: cholinephosphotransferase (1-18:1, 2-16:1), ER membrane | diglyceride (1-18:1, 2-16:1) + CDP-choline -> H+ + CMP + phosphatidylcholine (1-18:1, 2-16:1) | endoplasmic reticulum membrane | 2.7.8.1, 2.7.8.2 | PAS_chr2-2_0357 | -
r_2532: cholinephosphotransferase (1-16:0, 2-18:1), ER membrane | diglyceride (1-16:0, 2-18:1) + CDP-choline -> H+ + CMP + phosphatidylcholine (1-16:0, 2-18:1) | endoplasmic reticulum membrane | 2.7.8.1, 2.7.8.2 | PAS_chr2-2_0357 | -
r_2533: cholinephosphotransferase (1-16:1, 2-18:1), ER membrane | diglyceride (1-16:1, 2-18:1) + CDP-choline -> H+ + CMP + phosphatidylcholine (1-16:1, 2-18:1) | endoplasmic reticulum membrane | 2.7.8.1, 2.7.8.2 | PAS_chr2-2_0357 | -
r_2534: cholinephosphotransferase (1-18:0, 2-18:1), ER membrane | diglyceride (1-18:0, 2-18:1) + CDP-choline -> H+ + CMP + phosphatidylcholine (1-18:0, 2-18:1) | endoplasmic reticulum membrane | 2.7.8.1, 2.7.8.2 | PAS_chr2-2_0357 | -
r_2535: cholinephosphotransferase (1-18:1, 2-18:1), ER membrane | diglyceride (1-18:1, 2-18:1) + CDP-choline -> H+ + CMP + phosphatidylcholine (1-18:1, 2-18:1) | endoplasmic reticulum membrane | 2.7.8.1, 2.7.8.2 | PAS_chr2-2_0357 | -

Genes: PAS_chr2-2_0401, PAS_chr4_0408, PAS_chr2-2_0357